Purine nucleoside salvage in Arthrobacter subterraneus

Class: Purine metabolism. Proteins placed by automatic annotation (unreviewed entries).

Member: purine-nucleoside phosphorylase (EC 2.4.2.1). Genes: SAMN04488693_104207 (A0A1G8GPR9)
  a purine 2'-deoxy-D-ribonucleoside + phosphate = a purine nucleobase + 2-deoxy-alpha-D-ribose 1-phosphate [RHEA:36431]
